Organism: Natrinema pallidum. Proteins placed by automatic annotation (unreviewed entries).

Sub-pathway: L-homocysteine from S-adenosyl-L-homocysteine
Step 1 of 1: adenosylhomocysteinase (EC 3.13.2.1). Genes: ahcY (FGF80_00640, A0A4V1IEK7)
  S-adenosyl-L-homocysteine + H2O = L-homocysteine + adenosine [RHEA:21708]

Pathway: L-homocysteine biosynthesis (amino-acid biosynthesis) in Natrinema pallidum.
